# Pyruvate metabolism - Bathycoccus prasinos
KEGG pathway bpg00620
Organism: Bathycoccus prasinos (Eukaryotes > Plants > Green algae > Mamiellophyceae)
Genes are placed on KEGG's reference pathway by orthology. The organism may not use every step.
Class: Metabolism > Carbohydrate metabolism

C4-dicarboxylic acid cycle, NADP - malic enzyme type (module M00172, complete in this genome)
1. Phosphoenolpyruvate => Oxaloacetate. Orthophosphate + Oxaloacetate <=> H2O + Phosphoenolpyruvate + CO2 (R00345, EC 4.1.1.31). Catalysed by phosphoenolpyruvate carboxylase: Bathy09g04500.
2. Oxaloacetate <=> (S)-Malate. (S)-Malate + NADP+ <=> Oxaloacetate + NADPH + H+ (R00343, EC 1.1.1.82). Catalysed by malate dehydrogenase (NADP+): Bathy04g00930.
3. (S)-Malate <=> Pyruvate + CO2. (S)-Malate + NADP+ <=> Pyruvate + CO2 + NADPH + H+ (R00216, EC 1.1.1.40). Catalysed by malate dehydrogenase (oxaloacetate-decarboxylating)(NADP+): Bathy02g04770, Bathy08g02890.
4. Pyruvate <=> Phosphoenolpyruvate. ATP + Pyruvate + Orthophosphate <=> AMP + Phosphoenolpyruvate + Diphosphate (R00206, EC 2.7.9.1). Catalysed by pyruvate, orthophosphate dikinase: Bathy08g00550, Bathy10g00780, Bathy10g03660.

Pyruvate oxidation, pyruvate => acetyl-CoA (module M00307, complete in this genome)
1. Pyruvate + Thiamin diphosphate => 2-(alpha-Hydroxyethyl)thiamine diphosphate. Pyruvate + Thiamin diphosphate <=> 2-(alpha-Hydroxyethyl)thiamine diphosphate + CO2 (R00014, EC 1.2.4.1). Catalysed by pyruvate dehydrogenase E1 component subunit alpha: Bathy15g01630; pyruvate dehydrogenase E1 component subunit beta: Bathy05g02810.
2. 2-(alpha-Hydroxyethyl)thiamine diphosphate + Enzyme N6-(lipoyl)lysine <=> [Dihydrolipoyllysine-residue acetyltransferase] S-acetyldihydrolipoyllysine + Thiamin diphosphate (R03270, EC 1.2.4.1). Catalysed by pyruvate dehydrogenase E1 component subunit alpha: Bathy15g01630; pyruvate dehydrogenase E1 component subunit beta: Bathy05g02810.
3. [Dihydrolipoyllysine-residue acetyltransferase] S-acetyldihydrolipoyllysine <=> Acetyl-CoA + Enzyme N6-(dihydrolipoyl)lysine. Acetyl-CoA + Enzyme N6-(dihydrolipoyl)lysine <=> CoA + [Dihydrolipoyllysine-residue acetyltransferase] S-acetyldihydrolipoyllysine (R02569, EC 2.3.1.12). Catalysed by pyruvate dehydrogenase E2 component (dihydrolipoyllysine-residue acetyltransferase): Bathy03g03690, Bathy06g02040.
- Alternative to steps 1-3: Pyruvate => Acetyl-CoA. Pyruvate + CoA + NAD+ <=> Acetyl-CoA + CO2 + NADH + H+ (R00209, EC 1.2.1.104). Catalysed by pyruvate dehydrogenase E1 component subunit alpha: Bathy15g01630; pyruvate dehydrogenase E1 component subunit beta: Bathy05g02810; dihydrolipoyl dehydrogenase: Bathy08g04450, Bathy13g00630; pyruvate dehydrogenase E2 component (dihydrolipoyllysine-residue acetyltransferase): Bathy03g03690, Bathy06g02040.
4. Enzyme N6-(dihydrolipoyl)lysine <=> Enzyme N6-(lipoyl)lysine. Enzyme N6-(dihydrolipoyl)lysine + NAD+ <=> Enzyme N6-(lipoyl)lysine + NADH + H+ (R07618, EC 1.8.1.4). Catalysed by dihydrolipoyl dehydrogenase: Bathy08g04450, Bathy13g00630.

Further reactions
- Oxaloacetate <=> (S)-Malate. (S)-Malate + NAD+ <=> Oxaloacetate + NADH + H+ (R00342, EC 1.1.1.37). Catalysed by malate dehydrogenase: Bathy04g00120, Bathy05g00220, Bathy05g02380, Bathy14g00190.
- Phosphoenolpyruvate => Pyruvate. ATP + Pyruvate <=> ADP + Phosphoenolpyruvate (R00200, EC 2.7.1.40). Catalysed by pyruvate kinase: Bathy06g05010, Bathy07g04060, Bathy07g04780, Bathy07g04850, Bathy09g02100, Bathy17g00420.
- Acetate <=> Acetyl adenylate. ATP + Acetate <=> Diphosphate + Acetyl adenylate (R00316, EC 6.2.1.1). Catalysed by acetyl-CoA synthetase: Bathy14g03320.
- Acetyl adenylate <=> Acetyl-CoA. Acetyl adenylate + CoA <=> AMP + Acetyl-CoA (R00236, EC 6.2.1.1). Catalysed by acetyl-CoA synthetase: Bathy14g03320.
- (S)-Malate <=> Pyruvate. (S)-Malate + NAD+ <=> Pyruvate + CO2 + NADH + H+ (R00214, EC 1.1.1.39). Catalysed by malate dehydrogenase (decarboxylating): Bathy07g01650.
- Pyruvate => Oxaloacetate. ATP + Pyruvate + HCO3- <=> ADP + Orthophosphate + Oxaloacetate (R00344, EC 6.4.1.1). Catalysed by pyruvate carboxylase: Bathy04g00980.
- Acetyl-CoA => Malonyl-CoA. ATP + Acetyl-CoA + HCO3- <=> ADP + Orthophosphate + Malonyl-CoA (R00742, EC 6.4.1.2). Catalysed by acetyl-CoA carboxylase / biotin carboxylase 2: Bathy11g03860; acetyl-CoA carboxylase / biotin carboxylase 1: Bathy08g01850.
- Acetyl-CoA => alpha-Isopropylmalate. alpha-Isopropylmalate + CoA <=> Acetyl-CoA + 3-Methyl-2-oxobutanoic acid + H2O (R01213, EC 2.3.3.13). Catalysed by 2-isopropylmalate synthase: Bathy10g04220, Bathy15g01310.
- (R)-Lactate => Pyruvate. (R)-Lactate + 2 Ferricytochrome c <=> Pyruvate + 2 Ferrocytochrome c + 2 H+ (R00197, EC 1.1.2.4). Catalysed by D-lactate dehydrogenase (cytochrome): Bathy01g06470.
- (R)-Lactate => Pyruvate. (R)-Lactate + Acceptor <=> Pyruvate + Reduced acceptor (R00297, EC 1.1.99.6). Catalysed by D-lactate dehydrogenase: Bathy08g01570.
- Phosphoenolpyruvate => Pyruvate. Nucleoside triphosphate + Pyruvate <=> NDP + Phosphoenolpyruvate (R02320, EC 2.7.1.40). Catalysed by pyruvate kinase: Bathy06g05010, Bathy07g04060, Bathy07g04780, Bathy07g04850, Bathy09g02100, Bathy17g00420.
- (S)-Malate <=> Fumarate. (S)-Malate <=> Fumarate + H2O (R01082, EC 4.2.1.2). Catalysed by fumarate hydratase, class I: Bathy03g01420; fumarate hydratase, class II: Bathy11g01320.
- Ethanol <=> Acetaldehyde. Ethanol + NADP+ <=> Acetaldehyde + NADPH + H+ (R00746, EC 1.1.1.2). Catalysed by alcohol dehydrogenase (NADP+): Bathy01g00460, Bathy01g06750, Bathy06g04860, Bathy11g02060.
- Acetaldehyde <=> Acetate. Acetaldehyde + NAD+ + H2O <=> Acetate + NADH + H+ (R00710, EC 1.2.1.3). Catalysed by aldehyde dehydrogenase (NAD+): Bathy01g03690, Bathy02g04820.
- Ethanol <=> Acetaldehyde. Ethanol + NAD+ <=> Acetaldehyde + NADH + H+ (R00754, EC 1.1.1.1). Catalysed by S-(hydroxymethyl)glutathione dehydrogenase / alcohol dehydrogenase: Bathy02g01760.
- (R)-S-Lactoylglutathione => (R)-Lactate. (R)-S-Lactoylglutathione + H2O <=> Glutathione + (R)-Lactate (R01736, EC 3.1.2.6). Catalysed by hydroxyacylglutathione hydrolase: Bathy05g03010.

Other genes on the map
- Bathy12g01550: acetyl-coenzyme

Modules complete in this genome
- C4-dicarboxylic acid cycle, NADP - malic enzyme type (M00172)
- CAM (Crassulacean acid metabolism), dark (M00168)
- Pyruvate oxidation, pyruvate => acetyl-CoA (M00307)
- CAM (Crassulacean acid metabolism), light (M00169)
